One subsystem of EMBL GEMs Bacillus panaciterrae DSM 19096, a genome-scale metabolic model of Bacillus panaciterrae DSM 19096: 5 reactions and 9 genes.
The model file names no subsystems; reactions are grouped by the subsystem or pathway that their identifiers have in BiGG, VMH, KEGG or MetaCyc, so a group may be only a fragment of its pathway.

1. Glutaminase, EC 6.3.5.5
   L-Glutamine + H2O → L-Glutamate + Ammonium  (periplasm)
   Genes: WP_028402213.1

2. Glutamine synthetase, EC 6.3.1.2
   ATP + L-Glutamate + Ammonium → ADP + L-Glutamine + H+ + Phosphate  (cytosol)
   Genes: WP_028399078.1 or WP_028400193.1

3. Glutaminase, EC 6.3.5.5
   L-Glutamine + H2O → L-Glutamate + Ammonium  (cytosol)
   Genes: WP_028399837.1 or WP_028402213.1 or WP_034671638.1

4. Glutamate dehydrogenase  NAD, EC 1.4.1.4
   L-Glutamate + H2O + NAD+ → 2-Oxoglutarate + H+ + NADH + Ammonium  (cytosol)
   Genes: WP_028400465.1 or WP_028401291.1

5. Glutamate synthase (NADPH), EC 1.4.1.13
   2-Oxoglutarate + L-Glutamine + H+ + NADPH → 2 L-Glutamate + NADP+  (cytosol)
   Genes: WP_028401480.1 and WP_028401481.1

Subsystem: Glutamate metabolism